Cellular respiration > oxidative phosphorylation > ATP synthase complex
Calamus simplicifolius, MapMan bin assignment (PLAZA 5.0)

Identifier: 2.4.6
Parent bin: Cellular respiration > oxidative phosphorylation
Child terms with annotated genes: Cellular respiration > oxidative phosphorylation > ATP synthase complex > membrane MF0 subcomplex (4); Cellular respiration > oxidative phosphorylation > ATP synthase complex > peripheral MF1 subcomplex (9); Cellular respiration > oxidative phosphorylation > ATP synthase complex > assembly (3)

Cellular respiration > oxidative phosphorylation > ATP synthase complex > membrane MF0 subcomplex (4):
CALSI_Maker00031876, CALSI_Maker00037357, CALSI_Maker00039281, CALSI_Maker00045807

Cellular respiration > oxidative phosphorylation > ATP synthase complex > peripheral MF1 subcomplex (9):
CALSI_Maker00048916, CALSI_Maker00035631, CALSI_Maker00042082, CALSI_Maker00050256, CALSI_Maker00042987, CALSI_Maker00049486, CALSI_Maker00047584, CALSI_Maker00037044, CALSI_Maker00022673

Cellular respiration > oxidative phosphorylation > ATP synthase complex > assembly (3):
CALSI_Maker00031903, CALSI_Maker00034118, CALSI_Maker00050900
